# Photosynthesis > CAM/C4 photosynthesis > NAD-dependent malate dehydrogenase

Organism: Oryza sativa ssp. indica
Source: MapMan bin assignment (PLAZA 5.0)

Genes assigned to this bin (2):
- OsR498G0409036300.01
- OsR498G1018906500.01

Identifier: 1.4.2
Parent bin: Photosynthesis > CAM/C4 photosynthesis
